Organism: Gracilibacillus salitolerans SCU50, genome GCF_009650095.1 (Bacilli); 8 of 12 orthologous groups of one pathway present.

- AtpA, FoF1-type ATP synthase, alpha subunit (COG0056; EC 7.1.2.2): GI584_RS20825 (WP_153792493.1, 502 aa)
- AtpD, FoF1-type ATP synthase, beta subunit (COG0055; EC 7.1.2.2): GI584_RS20815 (WP_100358972.1, 467 aa)
- AtpG, FoF1-type ATP synthase, gamma subunit (COG0224; EC 7.1.2.2): GI584_RS20820 (WP_153792492.1, 287 aa)
- AtpH, FoF1-type ATP synthase, delta subunit (COG0712; EC 7.1.2.2): GI584_RS20830 (WP_153792494.1, 178 aa)
- AtpC, FoF1-type ATP synthase, epsilon subunit (COG0355; EC 7.1.2.2): GI584_RS20810 (WP_100358973.1, 132 aa)
- AtpB, FoF1-type ATP synthase, membrane subunit a (COG0356; EC 7.1.2.2): GI584_RS20845 (WP_100362402.1, 240 aa)
- AtpF, FoF1-type ATP synthase, membrane subunit b or b' (COG0711; EC 7.1.2.2): GI584_RS20835 (WP_153792495.1, 175 aa)
- AtpE, FoF1-type ATP synthase, membrane subunit c/Archaeal/vacuolar-type H+-ATPase, subunit K (COG0636; EC 7.1.2.2): GI584_RS20840 (WP_018930781.1, 68 aa)
Not found in this genome: AtpI (COG3312), AtpZ (COG5336), Atp1 (COG5756), AtpR (COG5757)

Pathway or system: FoF1-type ATP synthase.
